Protein homeostasis > ubiquitin-proteasome system > ubiquitin-fold protein conjugation > ubiquitin conjugation (ubiquitylation) > polyubiquitination > Ubc13-Uev1 conjugating E2 complex
Lolium perenne, MapMan bin assignment (PLAZA 5.0)

Identifier: 19.2.2.1.5.1
Parent bin: Protein homeostasis > ubiquitin-proteasome system > ubiquitin-fold protein conjugation > ubiquitin conjugation (ubiquitylation) > polyubiquitination
Child terms with annotated genes: Protein homeostasis > ubiquitin-proteasome system > ubiquitin-fold protein conjugation > ubiquitin conjugation (ubiquitylation) > polyubiquitination > Ubc13-Uev1 conjugating E2 complex > component Ubc13 (2); Protein homeostasis > ubiquitin-proteasome system > ubiquitin-fold protein conjugation > ubiquitin conjugation (ubiquitylation) > polyubiquitination > Ubc13-Uev1 conjugating E2 complex > component Uev1 (4)

Protein homeostasis > ubiquitin-proteasome system > ubiquitin-fold protein conjugation > ubiquitin conjugation (ubiquitylation) > polyubiquitination > Ubc13-Uev1 conjugating E2 complex > component Ubc13 (2):
- V3.Lp_chr1_0G15034
- V3.Lp_chr3_0G19816

Protein homeostasis > ubiquitin-proteasome system > ubiquitin-fold protein conjugation > ubiquitin conjugation (ubiquitylation) > polyubiquitination > Ubc13-Uev1 conjugating E2 complex > component Uev1 (4):
V3.Lp_chr2_0G8200, V3.Lp_chr3_0G14748, V3.Lp_chr4_0G6970, V3.Lp_chr5_0G1796
